Carbohydrate-active enzymes of one genome, by CAZy family (locus or protein name [GenBank protein]).
Glycoside Hydrolases (GH) in 17 proteins; GlycosylTransferases (GT) in 25 proteins; Carbohydrate Esterases (CE) in 3 proteins; Carbohydrate-Binding Modules (CBM) in 4 proteins

GH3 (1): PQV96_15840 (NagZ) [WCT23541.1]
GH15 (1): PQV96_17890 [WCT23922.1]
GH23 (4): PQV96_17840 [WCT23912.1]; PQV96_04865 [WCT25373.1]; PQV96_16420 [WCT23650.1]; PQV96_05460 [WCT25469.1]
GH23+CBM50 (1): PQV96_05800 [WCT25532.1]
GH73 (1): PQV96_02950 (FlgJ) [WCT25028.1]
GH102 (1): PQV96_00400 [WCT24573.1]
GH103 (2): PQV96_10990 [WCT22651.1]; PQV96_12615 (MltB) [WCT22952.1]
GH135 (1): PQV96_16680 [WCT23697.1]
GH166+CE21 (1): PQV96_16645 [WCT23690.1]
GH186 (1): PQV96_15620 [WCT23499.1]
GHnc (3): PQV96_11510 [WCT22747.1]; PQV96_06700 [WCT25692.1]; PQV96_09535 (MltG) [WCT26215.1]
GT2 (5): PQV96_15625 (MdoH) [WCT23500.1]; PQV96_17635 (fragment) [WCT23874.1]; PQV96_17645 [WCT23876.1]; PQV96_19640 [WCT24233.1]; PQV96_19645 [WCT24234.1]
GT4 (4): PQV96_05655 [WCT25505.1]; PQV96_15815 [WCT23536.1]; PQV96_16670 (PelF) [WCT23695.1]; PQV96_15805 [WCT23534.1]
GT19 (1): PQV96_05570 (LpxB) [WCT25489.1]
GT20 (1): PQV96_17895 (OtsA) [WCT23923.1]
GT28 (1): PQV96_17195 (MurG) [WCT23796.1]
GT30 (1): PQV96_10025 [WCT26302.1]
GT51 (4): PQV96_09705 [WCT26246.1]; PQV96_16095 (PbpC) [WCT23589.1]; PQV96_04080 (MtgA) [WCT25229.1]; PQV96_03790 [WCT25178.1]
GT102+GT103 (1): PQV96_17655 [WCT23878.1]
GT104 (1): PQV96_05870 (EarP) [WCT25545.1]
GT119 (2): PQV96_04120 (RodA) [WCT25236.1]; PQV96_17200 (FtsW) [WCT23797.1]
GT121 (1): PQV96_19635 [WCT24232.1]
GTnc (1): PQV96_19620 [WCT24230.1]
GTnc+GTnc (1): PQV96_03065 [WCT25049.1]
CE4 (1): PQV96_13875 (PuuE) [WCT26529.1]
CE11 (1): PQV96_17155 (LpxC) [WCT23788.1]
CBM50 (3): PQV96_17710 (LysM) [WCT23888.1]; PQV96_05155 [WCT25419.1]; PQV96_00480 [WCT24587.1]

Together, these records describe Acidovorax temperans LMJ.